16bestgem Heterosigma akashiwo: hydroxycinnamic acid tyramine amides biosynthesis
Organism: Heterosigma akashiwo
5 reactions and 5 genes.

reaction | equation | compartment | EC | gene rule | PMID
TYROSINE-DECARBOXYLASE-RXN: L-Tyrosine carboxy-lyase | L-tyrosine + H+ -> tyramine + CO2 | cytosol | - | (H_akashiwo_Contig2764_6_1) or (H_akashiwo_Contig474_7_1) or (H_akashiwo_Contig2764_3_1) or (H_akashiwo_Contig143_5_1) | -
RXN-8713 | tyramine + trans-cinnamoyl-CoA -> H+ + cinnamoyltyramine + CoA | cytosol | - | H_akashiwo_Contig2067_6_1 | -
RXN-8714 | tyramine + sinapoyl-CoA -> H+ + sinapoyltyramine + CoA | cytosol | - | H_akashiwo_Contig2067_6_1 | -
RXN-8715 | (E)-4-coumaroyl-CoA + tyramine -> H+ + (4-coumaroyl)tyramine + CoA | cytosol | - | H_akashiwo_Contig2067_6_1 | -
TYRAMINE-N-FERULOYLTRANSFERASE-RXN: Feruloyl-CoA:tyramine N-(hydroxycinnamoyl)transferase | feruloyl-CoA + tyramine <-> N-feruloyltyramine + CoA + H+ | cytosol | - | H_akashiwo_Contig2067_6_1 | -